7,8-dihydroneopterin triphosphate biosynthesis in Amycolatopsis vancoresmycina DSM 44592

Class: Cofactor biosynthesis. Proteins placed by automatic annotation (unreviewed entries).

Sub-pathway: 7,8-dihydroneopterin triphosphate from GTP
Step 1 of 1: GTP cyclohydrolase I (EC 3.5.4.16). Genes: folE (H480_44165, R1H1U6)
  GTP + H2O = 7,8-dihydroneopterin 3'-triphosphate + formate + H(+) [RHEA:17473]
